D-Glutamine and D-glutamate metabolism in unclassified Clostridiales 5 (metagenomic species pangenome msp_0317)
Subsystem of Gut microbiome atlas model msp_0317, a genome-scale metabolic model of unclassified Clostridiales 5 (metagenomic species pangenome msp_0317). It holds 3 reactions.
The model file names no subsystems; reactions are grouped by the subsystem or pathway that their identifiers have in BiGG, VMH, KEGG or MetaCyc, so a group may be only a fragment of its pathway.

- L-Glutamate <-> D-Glutamate in the cytosol. L-Glutamate racemase (EC 5.1.1.3), no gene assigned.
- ATP + D-Glutamate + UDP-N-acetylmuramoyl-L-alanine -> ADP + Phosphate + H+ + UDP-N-acetylmuramoyl-L-alanyl-D-glutamate in the cytosol. UDP-N-acetylmuramoyl-L-alanine:D-glutamate ligase(ADP-forming) (EC 6.3.2.9), no gene assigned.
- ATP + L-Alanine + UDP-MurNAc -> ADP + Phosphate + H+ + UDP-N-acetylmuramoyl-L-alanine in the cytosol. UDP-N-acetylmuramate:L-alanine ligase (ADP-forming) (EC 6.3.2.8), no gene assigned.